Organism: Colletotrichum gloeosporioides. Proteins placed by automatic annotation (unreviewed entries).

Sub-pathway: 3,4-dihydroxybenzoate from 3-dehydroquinate
Step 1 of 2: 3-dehydroquinate dehydratase (EC 4.2.1.10). Genes: qutE (GCG54_00013937, A0A8H4CF37)
  3-dehydroquinate = 3-dehydroshikimate + H2O [RHEA:21096]

Pathway: 3,4-dihydroxybenzoate biosynthesis (aromatic compound metabolism) in Colletotrichum gloeosporioides.
